MapMan bin: Lipid metabolism > lipid A biosynthesis > tetra-acyl-disaccharide kinase (LpxK)
Species: Trochodendron aralioides
Database: MapMan bin assignment (PLAZA 5.0)
Identifier: 5.6.5
Parent bin: Lipid metabolism > lipid A biosynthesis

Genes assigned to this bin (1):
- TAR624G0955
